Organism: Planctomicrobium piriforme. Proteins placed by automatic annotation (unreviewed entries).

Sub-pathway: L-homoserine from L-aspartate
Step 1 of 3: aspartate kinase (EC 2.7.2.4). Genes: SAMN05421753_10625 (A0A1I3FTM6)
  L-aspartate + ATP = 4-phospho-L-aspartate + ADP [RHEA:23776]
Step 2 of 3: aspartate-semialdehyde dehydrogenase (EC 1.2.1.11). Genes: asd (SAMN05421753_112225, A0A1I3LD11)
  L-aspartate 4-semialdehyde + phosphate + NADP(+) = 4-phospho-L-aspartate + NADPH + H(+) [RHEA:24284]
Step 3 of 3: homoserine dehydrogenase (EC 1.1.1.3). Genes: SAMN05421753_12341 (A0A1I3S7U8)
  L-homoserine + NADP(+) = L-aspartate 4-semialdehyde + NADPH + H(+) [RHEA:15761]

Sub-pathway: L-methionine from L-homocysteine (MetH route)
Step 1 of 1: methionine synthase (EC 2.1.1.13). Genes: SAMN05421753_11447 (A0A1I3MLU7)
  (6S)-5-methyl-5,6,7,8-tetrahydrofolate + L-homocysteine = (6S)-5,6,7,8-tetrahydrofolate + L-methionine [RHEA:11172]

Sub-pathway: O-acetyl-L-homoserine from L-homoserine
Step 1 of 1: homoserine O-acetyltransferase (EC 2.3.1.31). Genes: metXA (SAMN05421753_11492, A0A1I3MSA7)
  L-homoserine + acetyl-CoA = O-acetyl-L-homoserine + CoA [RHEA:13701]

Pathway: L-methionine biosynthesis via de novo pathway (amino-acid biosynthesis) in Planctomicrobium piriforme.
